Lipoate biosynthesis in Fluoribacter dumoffii Tex-KL

Genome GCF_000236145.1 (Gammaproteobacteria); 2 of 3 orthologous groups present.

- LipA, Lipoate synthase (COG0320; EC 2.8.1.8): KQQ_RS10595 (WP_010654176.1, 329 aa)
- LipB, Lipoate-protein ligase B (COG0321; EC 2.3.1.181): KQQ_RS08645 (WP_010653819.1, 200 aa)
Not found in this genome: LplA (COG0095)
